L-lysine degradation via saccharopine pathway in Schleiferia thermophila

Class: Amino-acid degradation. Proteins placed by automatic annotation (unreviewed entries).

Sub-pathway: glutaryl-CoA from L-lysine
Step 6 of 6: dihydrolipoyllysine-residue succinyltransferase (EC 2.3.1.61). Genes: DES35_101492 (A0A369A7F2)
  N(6)-[(R)-dihydrolipoyl]-L-lysyl-[protein] + succinyl-CoA = N(6)-[(R)-S(8)-succinyldihydrolipoyl]-L-lysyl-[protein] + CoA [RHEA:15213]
